Organism: Treponema phagedenis. Proteins placed by automatic annotation (unreviewed entries).

Other members. Genes: lspA (TPHV1_290016, A0A0B7GTY3)

Pathway: lipoprotein biosynthesis (signal peptide cleavage) (protein modification) in Treponema phagedenis.
